Lipoprotein biosynthesis (signal peptide cleavage) in Mycobacterium innocens

Class: Protein modification. Proteins placed by automatic annotation (unreviewed entries).

Other members. Genes: lspA (LAUMK13_02335, A0A498PYK3)
